Pathway: RNA degradation - Roseivirga spongicola
KEGG pathway rsr03018
Organism: Roseivirga spongicola (Prokaryotes > Bacteria > Bacteroidota > Roseivirga)
Derived from the reference map by orthology, which does not show that the pathway is active here.
Class: Genetic Information Processing > Folding, sorting and degradation

Genes:
* eno (T7867_10325): phosphopyruvate hydratase [K01689; EC 4.2.1.11]
* T7867_15015: polyribonucleotide nucleotidyltransferase [K00962; EC 2.7.7.8]
* T7867_02210: DEAD/DEAH box helicase [K11927; EC 5.6.2.7]
* T7867_12210: DEAD/DEAH box helicase [K11927; EC 5.6.2.7]
* T7867_15435: DEAD/DEAH box helicase [K11927; EC 5.6.2.7]
* rnr (T7867_04620): ribonuclease R [K12573; EC 3.1.13.1]
* T7867_15660: DEAD/DEAH box helicase [K05592; EC 5.6.2.7]
* recQ (T7867_08260): DNA helicase RecQ [K03654; EC 5.6.2.4]
* T7867_09550: ATP-dependent DNA helicase RecQ [K03654; EC 5.6.2.4]
* rho (T7867_04100): transcription termination factor Rho [K03628]
* rny (T7867_08720): ribonuclease Y [K18682; EC 3.1.-.-]
* pfkA (T7867_02720): 6-phosphofructokinase [K00850; EC 2.7.1.11]
* dnaK (T7867_05135): molecular chaperone DnaK [K04043]
* groL (T7867_14575): chaperonin GroEL [K04077; EC 5.6.1.7]
* ppk2 (T7867_14145): polyphosphate kinase 2 [K22468; EC 2.7.4.34]
* ppk2 (T7867_14150): polyphosphate kinase 2 [K22468; EC 2.7.4.34]
* T7867_18765: HD domain-containing protein [K00970; EC 2.7.7.19]
